A KEGG organism pathway
Organism: Citrobacter sp. TSA-1 (Prokaryotes > Bacteria > Enterobacteria > Citrobacter)
The steps and any description are KEGG's general ones. This genome's genes are matched to them by orthology.

## Reactions
* L-Leucine <=> 4-Methyl-2-oxopentanoate. L-Leucine + 2-Oxoglutarate <=> 4-Methyl-2-oxopentanoate + L-Glutamate (R01090, EC 2.6.1.42). Catalysed by branched-chain amino acid aminotransferase: HF677_024295.
* Enzyme N6-(dihydrolipoyl)lysine => Enzyme N6-(lipoyl)lysine. Enzyme N6-(dihydrolipoyl)lysine + NAD+ <=> Enzyme N6-(lipoyl)lysine + NADH + H+ (R07618, EC 1.8.1.4). Catalysed by dihydrolipoyl dehydrogenase: lpdA (HF677_019335).
* (R)-Methylmalonyl-CoA <=> Succinyl-CoA (R00833, EC 5.4.99.2). Catalysed by methylmalonyl-CoA mutase: scpA (HF677_004050).
* 2-Methylbut-2-enoyl-CoA => (2S,3S)-3-Hydroxy-2-methylbutanoyl-CoA. (2S,3S)-3-Hydroxy-2-methylbutanoyl-CoA <=> 2-Methylbut-2-enoyl-CoA + H2O (R04204, EC 4.2.1.17). Catalysed by 3-hydroxyacyl-CoA dehydrogenase / enoyl-CoA hydratase / 3-hydroxybutyryl-CoA epimerase: fadJ (HF677_007215); 3-hydroxyacyl-CoA dehydrogenase / enoyl-CoA hydratase / 3-hydroxybutyryl-CoA epimerase / enoyl-CoA isomerase: fadB (HF677_024645).
* (2S,3S)-3-Hydroxy-2-methylbutanoyl-CoA <=> 2-Methylacetoacetyl-CoA. (2S,3S)-3-Hydroxy-2-methylbutanoyl-CoA + NAD+ <=> 2-Methylacetoacetyl-CoA + NADH + H+ (R04203, EC 1.1.1.35). Catalysed by 3-hydroxyacyl-CoA dehydrogenase / enoyl-CoA hydratase / 3-hydroxybutyryl-CoA epimerase: fadJ; 3-hydroxyacyl-CoA dehydrogenase / enoyl-CoA hydratase / 3-hydroxybutyryl-CoA epimerase / enoyl-CoA isomerase: fadB.
* 2-Methylacetoacetyl-CoA => Propanoyl-CoA + Acetyl-CoA. Propanoyl-CoA + Acetyl-CoA <=> CoA + 2-Methylacetoacetyl-CoA (R00927, EC 2.3.1.16). Catalysed by acetyl-CoA acyltransferase: fadI (HF677_007210), fadA (HF677_024640).
* Acetyl-CoA <=> Acetoacetyl-CoA. 2 Acetyl-CoA <=> CoA + Acetoacetyl-CoA (R00238, EC 2.3.1.16, 2.3.1.9). Catalysed by acetyl-CoA C-acetyltransferase: HF677_004355, HF677_007930, HF677_011850; acetyl-CoA acyltransferase: fadI, fadA.
* 2-Methylprop-2-enoyl-CoA => (S)-3-Hydroxyisobutyryl-CoA. 2-Methylprop-2-enoyl-CoA + H2O <=> (S)-3-Hydroxyisobutyryl-CoA (R04224, EC 4.2.1.17). Catalysed by 3-hydroxyacyl-CoA dehydrogenase / enoyl-CoA hydratase / 3-hydroxybutyryl-CoA epimerase: fadJ; 3-hydroxyacyl-CoA dehydrogenase / enoyl-CoA hydratase / 3-hydroxybutyryl-CoA epimerase / enoyl-CoA isomerase: fadB.
* 3-Methylcrotonyl-CoA <=> 3-Hydroxyisovaleryl-CoA. 3-Hydroxyisovaleryl-CoA <=> 3-Methylcrotonyl-CoA + H2O (R04137, EC 4.2.1.17). Catalysed by 3-hydroxyacyl-CoA dehydrogenase / enoyl-CoA hydratase / 3-hydroxybutyryl-CoA epimerase: fadJ; 3-hydroxyacyl-CoA dehydrogenase / enoyl-CoA hydratase / 3-hydroxybutyryl-CoA epimerase / enoyl-CoA isomerase: fadB.
* Acetoacetate <=> Acetoacetyl-CoA. Succinyl-CoA + Acetoacetate <=> Succinate + Acetoacetyl-CoA (R00410, EC 2.8.3.5). Catalysed by 3-oxoacid CoA-transferase subunit A: HF677_011860; 3-oxoacid CoA-transferase subunit B: HF677_011855.
* L-Valine <=> 3-Methyl-2-oxobutanoic acid. L-Valine + 2-Oxoglutarate <=> 3-Methyl-2-oxobutanoic acid + L-Glutamate (R01214, EC 2.6.1.42). Catalysed by branched-chain amino acid aminotransferase: HF677_024295.
* L-Isoleucine <=> (S)-3-Methyl-2-oxopentanoic acid. L-Isoleucine + 2-Oxoglutarate <=> (S)-3-Methyl-2-oxopentanoic acid + L-Glutamate (R02199, EC 2.6.1.42). Catalysed by branched-chain amino acid aminotransferase: HF677_024295.
* L-3-Aminoisobutanoate <=> (S)-Methylmalonate semialdehyde. L-3-Aminoisobutanoate + 2-Oxoglutarate <=> (S)-Methylmalonate semialdehyde + L-Glutamate (R04188, EC 2.6.1.22). Catalysed by 4-aminobutyrate aminotransferase / (S)-3-amino-2-methylpropionate transaminase / 5-aminovalerate transaminase: gabT (HF677_005435).

This pathway is Valine, leucine and isoleucine degradation - Citrobacter sp. TSA-1.
KEGG pathway cib00280
Class: Metabolism > Amino acid metabolism
